Organism: Galdieria sulphuraria
Source: MapMan bin assignment (Mercator4 X4, Ensembl Plants 39)

Genes assigned to this bin (1):
- Gasu_33610 (STE24 endopeptidase)

MapMan bin: Protein degradation > peptidase families > metallopeptidase activities > M48 families > STE24 zinc metalloprotease
Identifier: 19.5.5.5.2
Parent bin: Protein degradation > peptidase families > metallopeptidase activities > M48 families
